Carbohydrate-active enzymes of one genome, by CAZy family (locus or protein name [GenBank protein]).
Glycoside Hydrolases (GH) in 14 proteins; GlycosylTransferases (GT) in 22 proteins; Polysaccharide Lyases (PL) in 1 proteins; Carbohydrate Esterases (CE) in 2 proteins; Carbohydrate-Binding Modules (CBM) in 6 proteins

GH1 (2): JMD69_01200 [QSU39279.1]; JMD69_10510 (LacG) [QSU38535.1]
GH13 (2): JMD69_02190 (TreC) [QSU39459.1]; JMD69_07325 [QSU37937.1]
GH32 (1): JMD69_09735 [QSU38388.1]
GH73 (5): JMD69_12895 [QSU38993.1]; JMD69_04945 [QSU39979.1]; JMD69_08670 [QSU38197.1]; JMD69_04500 [QSU39897.1]; JMD69_11105 [QSU38651.1]
GH170 (1): JMD69_00840 [QSU39210.1]
GHnc (3): JMD69_00385 [QSU39127.1]; JMD69_10030 (SceD) [QSU38444.1]; JMD69_12475 (IsaA) [QSU38913.1]
GT2 (5): JMD69_12445 (CrtQ) [QSU38908.1]; JMD69_03460 (CsbB) [QSU39696.1]; JMD69_01160 (TarS) [QSU39271.1]; JMD69_13005 (PgaC) [QSU39014.1]; JMD69_03135 [QSU39632.1]
GT4 (8): JMD69_00690 (Cap8L) [QSU39184.1]; JMD69_00530 [QSU39155.1]; JMD69_12915 (GtfA) [QSU38997.1]; JMD69_02710 [QSU39550.1]; JMD69_07065 (BshA) [QSU37887.1]; JMD69_00675 [QSU39181.1]; JMD69_02715 [QSU39551.1]; JMD69_04855 [QSU39961.1]
GT8 (1): JMD69_12910 (GtfB) [QSU38996.1]
GT26 (1): JMD69_03115 [QSU39628.1]
GT28 (2): JMD69_04740 [QSU39943.1]; JMD69_06865 [QSU37849.1]
GT51 (3): JMD69_07025 [QSU37879.1]; JMD69_09250 (SgtB) [QSU38295.1]; JMD69_08425 [QSU38150.1]
GT119 (2): JMD69_05250 (FtsW) [QSU40040.1]; JMD69_09975 [QSU38433.1]
PL8 (1): JMD69_10585 (HysA) [QSU38550.1]
CE4 (1): JMD69_13015 (IcaB) [QSU39016.1]
CE9 (1): JMD69_03445 (NagA) [QSU39693.1]
CBM50 (4): JMD69_03735 [QSU39751.1]; JMD69_07185 (EbpS) [QSU37910.1]; JMD69_00430 (SpA) [QSU39135.1]; JMD69_05935 [QSU40173.1]
CBM50+CBM50 (1): JMD69_03260 [QSU39657.1]
CBM50+CBM50+CBM50 (1): JMD69_02135 (AaA) [QSU39449.1]

This is Staphylococcus aureus M5.